Organism: Gordonibacter pamelaeae 7-10-1-b. Proteins placed by automatic annotation (unreviewed entries).

Sub-pathway: isopentenyl diphosphate from 1-deoxy-D-xylulose 5-phosphate
Step 2 of 6: 2-C-methyl-D-erythritol 4-phosphate cytidylyltransferase (EC 2.7.7.60). Genes: ispD (GPA_07230, D6E780)
  2-C-methyl-D-erythritol 4-phosphate + CTP + H(+) = 4-CDP-2-C-methyl-D-erythritol + diphosphate [RHEA:13429]
Step 4 of 6: 2-C-methyl-D-erythritol 2,4-cyclodiphosphate synthase (EC 4.6.1.12). Genes: ispF (GPA_07220, D6E779)
  4-CDP-2-C-methyl-D-erythritol 2-phosphate = 2-C-methyl-D-erythritol 2,4-cyclic diphosphate + CMP [RHEA:23864]

Pathway: isopentenyl diphosphate biosynthesis via DXP pathway (isoprenoid biosynthesis) in Gordonibacter pamelaeae 7-10-1-b.
